Pyridoxine 5'-phosphate biosynthesis in Muribaculum intestinale

Class: Cofactor biosynthesis. Proteins placed by automatic annotation (unreviewed entries).

Sub-pathway: pyridoxine 5'-phosphate from D-erythrose 4-phosphate
Step 2 of 5: 4-phosphoerythronate dehydrogenase (EC 1.1.1.290). Genes: pdxB (A4V02_11055, A0A1B1SBK1)
  4-phospho-D-erythronate + NAD(+) = (R)-3-hydroxy-2-oxo-4-phosphooxybutanoate + NADH + H(+) [RHEA:18829]
Step 3 of 5: phosphoserine transaminase (EC 2.6.1.52). Genes: serC (A4V02_07560, A0A1B1SDI8)
  O-phospho-L-serine + 2-oxoglutarate = 3-phosphooxypyruvate + L-glutamate [RHEA:14329]
  4-(phosphooxy)-L-threonine + 2-oxoglutarate = (R)-3-hydroxy-2-oxo-4-phosphooxybutanoate + L-glutamate [RHEA:16573]
Step 5 of 5: pyridoxine 5'-phosphate synthase (EC 2.6.99.2). Genes: pdxJ (A4V02_02225, A0A1B1S794)
  3-amino-2-oxopropyl phosphate + 1-deoxy-D-xylulose 5-phosphate = pyridoxine 5'-phosphate + phosphate + 2 H2O + H(+) [RHEA:15265]
